MapMan bin: Solute transport > carrier-mediated transport > MFS superfamily > iron-regulated metal cation transporter (FPN)
Species: Glycine max
Database: MapMan bin assignment (PLAZA 5.0)
Identifier: 24.2.2.13
Parent bin: Solute transport > carrier-mediated transport > MFS superfamily

Genes assigned to this bin (4):
Glyma.03G042500, LOC100783998, LOC100802561, LOC100813172
